Solute transport > carrier-mediated transport > DMT superfamily > NST-TPT group > nucleotide sugar transporter (CSTLP)
Pisum sativum, MapMan bin assignment (PLAZA 5.0)

Identifier: 24.2.1.1.7
Parent bin: Solute transport > carrier-mediated transport > DMT superfamily > NST-TPT group

Genes assigned to this bin (2):
- Psat3g003160
- Psat2g000520
